A KEGG organism pathway
Organism: Pseudomonas wenzhouensis (Prokaryotes > Bacteria > other Gammaproteobacteria > Pseudomonas)
Genes are placed on KEGG's reference pathway by orthology. The organism may not use every step.

[Reaction sequence 1]
1. L-Serine <=> O-Acetyl-L-serine. L-Serine + Acetyl-CoA <=> O-Acetyl-L-serine + CoA (R00586, EC 2.3.1.30). Catalysed by serine O-acetyltransferase: cysE (J7655_15785).
2. O-Acetyl-L-serine + Hydrogen sulfide => L-Cysteine. O-Acetyl-L-serine + Hydrogen sulfide <=> L-Cysteine + Acetate (R00897, EC 2.5.1.47). Catalysed by cysteine synthase: cysK (J7655_12785).

[Reaction sequence 2 (genes listed for only part of it)]
1. L-Aspartate => 4-Phospho-L-aspartate. ATP + L-Aspartate <=> ADP + 4-Phospho-L-aspartate (R00480, EC 2.7.2.4). Catalysed by aspartate kinase: J7655_13610.
2. 4-Phospho-L-aspartate => L-Aspartate 4-semialdehyde. L-Aspartate 4-semialdehyde + Orthophosphate + NADP+ <=> 4-Phospho-L-aspartate + NADPH + H+ (R02291, EC 1.2.1.11). Catalysed by aspartate-semialdehyde dehydrogenase: asd (J7655_12540).
3. L-Aspartate 4-semialdehyde <=> L-Homoserine. L-Homoserine + NAD+ <=> L-Aspartate 4-semialdehyde + NADH + H+ (R01773, EC 1.1.1.3). Catalysed by homoserine dehydrogenase: J7655_15510. Alternatively: L-Homoserine + NADP+ <=> L-Aspartate 4-semialdehyde + NADPH + H+ (R01775, EC 1.1.1.3). Catalysed by homoserine dehydrogenase: J7655_15510.
4. L-Homoserine <=> O-Succinyl-L-homoserine. Succinyl-CoA + L-Homoserine <=> CoA + O-Succinyl-L-homoserine (R01777, EC 2.3.1.46). Catalysed by homoserine O-acetyltransferase/O-succinyltransferase: J7655_19665.
5. O-Succinyl-L-homoserine => L-Cystathionine. O-Succinyl-L-homoserine + L-Cysteine <=> L-Cystathionine + Succinate (R03260, EC 2.5.1.48). Catalysed by cystathionine gamma-synthase: J7655_10915.
6. From the product of step 3: L-Homoserine => O-Phospho-L-homoserine. Reaction R01771. No gene is listed for this step.
7. O-Phospho-L-homoserine => L-Cystathionine. Reaction R13363. No gene is listed for this step.
8. L-Cystathionine => L-Homocysteine. Reaction R01286. No gene is listed for this step.
9. L-Homocysteine => L-Methionine. 5-Methyltetrahydrofolate + L-Homocysteine <=> Tetrahydrofolate + L-Methionine (R00946, EC 2.1.1.13). Catalysed by 5-methyltetrahydrofolate--homocysteine methyltransferase: metH (J7655_10700). Alternatively: 5-Methyltetrahydropteroyltri-L-glutamate + L-Homocysteine <=> Tetrahydropteroyltri-L-glutamate + L-Methionine (R04405, EC 2.1.1.14). Catalysed by 5-methyltetrahydropteroyltriglutamate--homocysteine methyltransferase: metE (J7655_08000).

[Reaction sequence 3 (genes listed for only part of it)]
1. L-Methionine => S-Adenosyl-L-methionine. Orthophosphate + Diphosphate + S-Adenosyl-L-methionine <=> ATP + L-Methionine + H2O (R00177, EC 2.5.1.6). Catalysed by S-adenosylmethionine synthetase: metK (J7655_02375).
2. S-Adenosyl-L-methionine => S-Adenosyl-L-homocysteine. S-Adenosyl-L-methionine + DNA cytosine <=> S-Adenosyl-L-homocysteine + 5-Methylcytosine in DNA (R04858, EC 2.1.1.37). Catalysed by DNA (cytosine-5)-methyltransferase 1: J7655_16655.
3. S-Adenosyl-L-homocysteine => L-Homocysteine. S-Adenosyl-L-homocysteine + H2O <=> Adenosine + L-Homocysteine (R00192, EC 3.13.2.1). Catalysed by adenosylhomocysteinase: J7655_02360.
4. L-Serine + L-Homocysteine => L-Cystathionine. Reaction R01290. No gene is listed for this step.

[Further reactions]
* 5'-Methylthioadenosine => S-Methyl-5-thio-D-ribose 1-phosphate. 5'-Methylthioadenosine + Orthophosphate <=> Adenine + S-Methyl-5-thio-D-ribose 1-phosphate (R01402, EC 2.4.2.28). Catalysed by purine-nucleoside/S-methyl-5'-thioadenosine phosphorylase / adenosine deaminase: pgeF (J7655_04585).
* S-Methyl-5-thio-D-ribose 1-phosphate <=> S-Methyl-5-thio-D-ribulose 1-phosphate (R04420, EC 5.3.1.23). Catalysed by methylthioribose-1-phosphate isomerase: mtnA (J7655_12570).
* 1,2-Dihydroxy-5-(methylthio)pent-1-en-3-one => 4-Methylthio-2-oxobutanoic acid. 1,2-Dihydroxy-5-(methylthio)pent-1-en-3-one + Oxygen <=> 4-Methylthio-2-oxobutanoic acid + Formate (R07364, EC 1.13.11.54). Catalysed by 1,2-dihydroxy-3-keto-5-methylthiopentene dioxygenase: J7655_09140.
* 4-Methylthio-2-oxobutanoic acid => L-Methionine. 4-Methylthio-2-oxobutanoic acid + L-Glutamate <=> L-Methionine + 2-Oxoglutarate (R07396, EC 2.6.1.57). Catalysed by aromatic-amino-acid transaminase: J7655_08380.
* Methanethiol => L-Methionine. O-Acetyl-L-homoserine + Methanethiol <=> L-Methionine + Acetate (R00651, EC 2.5.1.49). Catalysed by O-acetylhomoserine (thiol)-lyase: J7655_02830.
* 5'-Methylthioadenosine => 5'-S-Methyl-5'-thioinosine. 5'-Methylthioadenosine + H2O <=> 5'-S-Methyl-5'-thioinosine + Ammonia (R09660, EC 3.5.4.31). Catalysed by 5-methylthioadenosine/S-adenosylhomocysteine deaminase: J7655_12575.
* 1,2-Dihydroxy-5-(methylthio)pent-1-en-3-one => 3-(Methylthio)propanoate. 1,2-Dihydroxy-5-(methylthio)pent-1-en-3-one + Oxygen <=> 3-(Methylthio)propanoate + Formate + CO (R07363, EC 1.13.11.53). Catalysed by 1,2-dihydroxy-3-keto-5-methylthiopentene dioxygenase: J7655_09140.
* S-Inosyl-L-homocysteine => S-Adenosyl-L-homocysteine. S-Adenosyl-L-homocysteine + H2O <=> S-Inosyl-L-homocysteine + Ammonia (R00193, EC 3.5.4.28). Catalysed by 5-methylthioadenosine/S-adenosylhomocysteine deaminase: J7655_12575.
* L-Homoserine => O-Acetyl-L-homoserine. Acetyl-CoA + L-Homoserine <=> CoA + O-Acetyl-L-homoserine (R01776, EC 2.3.1.31). Catalysed by homoserine O-acetyltransferase/O-succinyltransferase: J7655_19665.
* O-Acetyl-L-homoserine => L-Homocysteine. O-Acetyl-L-homoserine + Hydrogen sulfide <=> L-Homocysteine + Acetate (R01287, EC 2.5.1.49). Catalysed by O-acetylhomoserine (thiol)-lyase: J7655_02830.
* O-Acetyl-L-homoserine => L-Homocysteine. O-Acetyl-L-homoserine + Thiosulfate + Thioredoxin + H+ <=> L-Homocysteine + Sulfite + Thioredoxin disulfide + Acetate (R02026). Catalysed by cystathionine gamma-synthase: J7655_10915; O-acetylhomoserine (thiol)-lyase: J7655_02830.
* O-Acetyl-L-homoserine => L-Cystathionine. O-Acetyl-L-homoserine + L-Cysteine <=> L-Cystathionine + Acetate (R03217, EC 2.5.1.48). Catalysed by cystathionine gamma-synthase: J7655_10915.
* O-Succinyl-L-homoserine => 2-Oxobutanoate. O-Succinyl-L-homoserine + H2O <=> 2-Oxobutanoate + Succinate + Ammonia (R00999, EC 2.5.1.48). Catalysed by cystathionine gamma-synthase: J7655_10915.
* 2-Oxobutanoate <=> (S)-2-Aminobutanoate. (S)-2-Aminobutanoate + 2-Oxoglutarate <=> 2-Oxobutanoate + L-Glutamate (R10991, EC 2.6.1.42). Catalysed by branched-chain amino acid aminotransferase: J7655_02915.
* (S)-2-Aminobutanoate => gamma-L-Glutamyl-L-2-aminobutyrate. ATP + L-Glutamate + (S)-2-Aminobutanoate <=> ADP + Orthophosphate + gamma-L-Glutamyl-L-2-aminobutyrate (R10993, EC 6.3.2.2). Catalysed by glutamate---cysteine ligase: J7655_02075.
* O-Succinyl-L-homoserine => L-Homocysteine. O-Succinyl-L-homoserine + Hydrogen sulfide <=> L-Homocysteine + Succinate (R01288, EC 2.5.1.48, 2.5.1.-). Catalysed by cystathionine gamma-synthase: J7655_10915; O-succinylhomoserine sulfhydrylase: J7655_12490.
* 3-Sulfino-L-alanine => 3-Sulfinylpyruvate. 3-Sulfino-L-alanine + 2-Oxoglutarate <=> 3-Sulfinylpyruvate + L-Glutamate (R02619, EC 2.6.1.1). Catalysed by aspartate aminotransferase: J7655_06935.
* Mercaptopyruvate => Pyruvate. Mercaptopyruvate + Thioredoxin <=> Hydrogen sulfide + Pyruvate + Thioredoxin disulfide (R03105, EC 2.8.1.2). Catalysed by thiosulfate/3-mercaptopyruvate sulfurtransferase: J7655_03125, J7655_10885, J7655_12880.
* L-Cysteine <=> Mercaptopyruvate. L-Cysteine + 2-Oxoglutarate <=> Mercaptopyruvate + Glutamate (R00896, EC 2.6.1.1). Catalysed by aspartate aminotransferase: J7655_06935.
* L-Cysteate <=> 3-Sulfopyruvate. L-Cysteate + 2-Oxoglutarate <=> 3-Sulfopyruvate + L-Glutamate (R02433, EC 2.6.1.1). Catalysed by aspartate aminotransferase: J7655_06935.
* L-Serine => Dehydroalanine. L-Serine <=> Dehydroalanine + H2O (R00590, EC 4.3.1.17). Catalysed by L-serine dehydratase: J7655_01040.
* O-Phospho-L-serine <=> 3-Phosphonooxypyruvate. O-Phospho-L-serine + 2-Oxoglutarate <=> 3-Phosphonooxypyruvate + L-Glutamate (R04173, EC 2.6.1.52). Catalysed by phosphoserine aminotransferase: serC (J7655_08155).
* 3-Phosphonooxypyruvate <=> 3-Phospho-D-glycerate. 3-Phospho-D-glycerate + NAD+ <=> 3-Phosphonooxypyruvate + NADH + H+ (R01513, EC 1.1.1.95). Catalysed by D-3-phosphoglycerate dehydrogenase / 2-oxoglutarate reductase: J7655_05145, serA (J7655_20040).
* O-Phospho-L-serine => L-Cysteine. O-Phospho-L-serine + Hydrogen sulfide <=> L-Cysteine + Orthophosphate (R07274, EC 2.5.1.47). Catalysed by cysteine synthase: cysK.
* O-Acetyl-L-serine => S-Sulfo-L-cysteine. O-Acetyl-L-serine + Thiosulfate <=> S-Sulfo-L-cysteine + Acetate (R03132, EC 2.5.1.144). Catalysed by S-sulfo-L-cysteine synthase (O-acetyl-L-serine-dependent): cysM (J7655_13045).
* L-Methionine S-oxide => L-Methionine. L-Methionine + Thioredoxin disulfide + H2O <=> L-Methionine S-oxide + Thioredoxin (R02025, EC 1.8.4.14). Catalysed by L-methionine (R)-S-oxide reductase: J7655_09340.

[Compounds on the reference map, across all species]
S-Adenosyl-L-methionine; S-Adenosyl-L-homocysteine; Pyruvate; L-Alanine; L-Aspartate; Glutathione; Sulfate; L-Serine; L-Methionine; Sulfite; L-Cysteine; 2-Oxobutanoate; L-Homocysteine; 5'-Methylthioadenosine; 3-Phospho-D-glycerate; L-Homoserine; Hydrogen sulfide; Methanethiol; L-Aspartate 4-semialdehyde; L-Cystine; L-Cysteate; 3-Sulfino-L-alanine; D-Cysteine; Mercaptopyruvate; O-Acetyl-L-serine; O-Phospho-L-serine; O-Acetyl-L-homoserine; O-Phospho-L-homoserine; O-Succinyl-L-homoserine; S-Adenosylmethioninamine; 4-Methylthio-2-oxobutanoic acid; 1-Aminocyclopropane-1-carboxylate; L-Homocystine; Thiocysteine; Dehydroalanine; L-Cystathionine; (S)-2-Aminobutanoate; L-Methionine S-oxide; 4-Phospho-L-aspartate; 5-Methylthio-D-ribose; N-Formylmethionine; 3-Phosphonooxypyruvate; S-Inosyl-L-homocysteine; S-Ribosyl-L-homocysteine; S-Methyl-5-thio-D-ribose 1-phosphate; S-Methyl-5-thio-D-ribulose 1-phosphate; Nicotianamine; Aminoacyl-L-methionine; S-Glutathionyl-L-cysteine; 3-Sulfinylpyruvate; 3-Sulfopyruvate; 3-Mercaptolactate; S-Sulfo-L-cysteine; Ethylene; 3-(Methylthio)propanoate; Sulfur dioxide; 1-Deoxy-D-xylulose 5-phosphate; HSO3-; (S)-3-Sulfolactate; (2R)-3-Sulfolactate; 1,2-Dihydroxy-5-(methylthio)pent-1-en-3-one; 2,3-Diketo-5-methylthiopentyl-1-phosphate; 2-Hydroxy-3-keto-5-methylthiopentenyl-1-phosphate; N-Acyl-L-homoserine lactone; 5'-S-Methyl-5'-thioinosine; gamma-L-Glutamyl-L-2-aminobutyrate; Ophthalmate; S-Methyl-1-thio-D-xylulose 5-phosphate

The pathway described above: Cysteine and methionine metabolism - Pseudomonas wenzhouensis
KEGG pathway pwz00270
Class: Metabolism > Amino acid metabolism

Cysteine and methionine are sulfur-containing amino acids. Cysteine is synthesized from serine through different pathways in different organism groups. In bacteria and plants, cysteine is converted from serine (via acetylserine) by transfer of hydrogen sulfide. In animals, methionine-derived homocysteine is used as sulfur source and its condensation product with serine (cystathionine) is converted to cysteine. Cysteine is metabolized to pyruvate in multiple routes. Methionine is an essential amino acid, which animals cannot synthesize. In bacteria and plants, methionine is synthesized from aspartate. S-Adenosylmethionine (SAM), synthesized from methionine and ATP, is a methyl group donor in many important transfer reactions including DNA methylation for regulation of gene expression. SAM may also be used to regenerate methionine in the methionine salvage pathway.

[Modules complete in this genome]
* Cysteine biosynthesis, serine => cysteine (M00021)

[Related pathways]
* Glycolysis / Gluconeogenesis; Alanine, aspartate and glutamate metabolism; Glycine, serine and threonine metabolism; Valine, leucine and isoleucine biosynthesis; Taurine and hypotaurine metabolism; Glutathione metabolism; Pyruvate metabolism; Propanoate metabolism; Pantothenate and CoA biosynthesis; Terpenoid backbone biosynthesis; Sulfur metabolism
